Protein glycosylation in Brevibacterium rongguiense

Class: Protein modification. Proteins placed by automatic annotation (unreviewed entries).

Other members. Genes: GSY69_07510 (A0A6N9H6X6)
